Organism: Rhodopseudomonas palustris HaA2. Proteins placed by automatic annotation (unreviewed entries).

Sub-pathway: 2-oxobutanoate from pyruvate
Step 1 of 3: (R)-citramalate synthase (EC 2.3.3.21). Genes: RPB_3371 (Q2IUP3)
  pyruvate + acetyl-CoA + H2O = (3R)-citramalate + CoA + H(+) [RHEA:19045]

Sub-pathway: L-isoleucine from 2-oxobutanoate
Step 1 of 4: acetolactate synthase (EC 2.2.1.6). Genes: RPB_3345 (Q2IUR9), RPB_3344 (Q2IUS0)
  2 pyruvate + H(+) = (2S)-2-acetolactate + CO2 [RHEA:25249]
Step 4 of 4: branched-chain-amino-acid transaminase (EC 2.6.1.42). Genes: RPB_4175 (Q2ISE3)
  L-valine + 2-oxoglutarate = 3-methyl-2-oxobutanoate + L-glutamate [RHEA:24813]
  L-leucine + 2-oxoglutarate = 4-methyl-2-oxopentanoate + L-glutamate [RHEA:18321]
  L-isoleucine + 2-oxoglutarate = (S)-3-methyl-2-oxopentanoate + L-glutamate [RHEA:24801]

Pathway: L-isoleucine biosynthesis (amino-acid biosynthesis) in Rhodopseudomonas palustris HaA2.
